Pathway: Non-homologous end-joining - Chryseobacterium shandongense
KEGG pathway csha03450
Organism: Chryseobacterium shandongense (Prokaryotes > Bacteria > Bacteroidota > Chryseobacterium)
Derived from the reference map by orthology, which does not show that the pathway is active here.
Class: Genetic Information Processing > Replication and repair

[Genes]
- EG350_02310: Ku protein [K10979]
- ligD (EG350_02300): DNA ligase [K01971; EC 6.5.1.1]
